MapMan bin: RNA processing > organelle machinery > post-transcriptional gene expression regulation > plastidial transcript stability factor (HCF107)
Species: Aegilops tauschii
Database: MapMan bin assignment (PLAZA 5.0)
Identifier: 16.11.5.5
Parent bin: RNA processing > organelle machinery > post-transcriptional gene expression regulation

Genes assigned to this bin (1):
- AET4Gv20481000
